L-histidine biosynthesis

Organism: Brassica oleracea var. capitata
Source: Boleracea_capitataCyc enzyme list, placed on PMN pathways by enzyme name (computationally predicted pathway/genome database)

Identifier: HISTSYN-PWY
Pathway class: L-histidine Biosynthesis
Linked pathways: 5-amino-1-(5-phospho-D-ribosyl)imidazole-4-carboxamide -> Inosine-5'-phosphate Biosynthesis; 5-phospho-α-D-ribose 1-diphosphate -> PRPP biosynthesis
Evidence in the reference record: experimental

Summary (from the reference record of this pathway):
The pathway in plants is essentially the same as that operating in microorganisms. However, there are a few noteworthy differences between the plant enzymes and the microbial enzymes: 1) the second and third steps are catalyzed by a single bifunctional enzyme in plants. 2) the fifth step, conversion of phosphoribulosylformimino-AICAR-phosphate (BBM III) to D-erythro-1-(imidazol-4-yl)-glycerol 3-phosphate (IGP) and 5-amino-1-(5-phospho-D-ribosyl)imidazole-4-carboxamide (AICAR), requires two catalytic functions, including the transfer of an amide from L-glutamine, and a cyclization reaction. In prokaryotes, these two catalytic activities are encoded by two genes whose proteins form a complex. In yeast and plants, this conversion is catalyzed by a bifunctional enzyme. 3) like the yeast enzyme but unlike the E. coli enzyme, the plant imidazoleglycerol-phosphate dehydratase is a monofunctional enzyme lacking the histidinol phosphatase activity. In all organisms operating the pathway, the enzyme catalyzing the first step is feedback-inhibited by L-histidine. In plants, the entire pathway is located inside the chloroplast. Plant histidine biosynthesis has been recently reviewed in [PMID 16547652]. The overall level of histidine present in Arabidopsis plants seems to be controlled by the activity of the first enzyme in the pathway because overexpression of either AT1G58080 or AT1G09795 increases the total free histidine content measured in the rosette leaves of Arabidopsis plants. Meanwhile, overexpression of seven downstream genes in the pathway fails to increase the histidine levels [PMID 19486323].

Steps:
1. ATP + 5-phospho-α-D-ribose 1-diphosphate <=> 1-(5-phospho-β-D-ribosyl)-ATP + diphosphate (EC 2.4.2.17; ATPPHOSPHORIBOSYLTRANS-RXN)
   enzyme: ATP phosphoribosyltransferase, encoded by Bol016290, Bol036801, Bol036515
2. 1-(5-phospho-β-D-ribosyl)-ATP + H2O => 1-(5-phospho-β-D-ribosyl)-AMP + diphosphate + H+ (EC 3.6.1.31; HISTPRATPHYD-RXN)
   no enzyme is linked to this step in the database
3. 1-(5-phospho-β-D-ribosyl)-AMP + H2O => 1-(5-phospho-β-D-ribosyl)-5-[(5-phosphoribosylamino)methylideneamino]imidazole-4-carboxamide (EC 3.5.4.19; HISTCYCLOHYD-RXN)
   no enzyme is linked to this step in the database
4. 1-(5-phospho-β-D-ribosyl)-5-[(5-phosphoribosylamino)methylideneamino]imidazole-4-carboxamide => phosphoribulosylformimino-AICAR-phosphate (EC 5.3.1.16; PRIBFAICARPISOM-RXN)
   enzyme: 1-(5-phosphoribosyl)-5-[(5-phosphoribosylamino)methylideneamino]imidazole-4-carboxamide isomerase, encoded by Bol011716, Bol039753
5. phosphoribulosylformimino-AICAR-phosphate + L-glutamine => H+ + L-glutamate + D-erythro-1-(imidazol-4-yl)-glycerol 3-phosphate + 5-amino-1-(5-phospho-D-ribosyl)imidazole-4-carboxamide (EC 4.3.2.10; GLUTAMIDOTRANS-RXN)
   enzyme: imidazole glycerol phosphate synthase, encoded by Bol040111, Bol039694
6. D-erythro-1-(imidazol-4-yl)-glycerol 3-phosphate => 3-(imidazol-4-yl)-2-oxopropyl phosphate + H2O (EC 4.2.1.19; IMIDPHOSDEHYD-RXN)
   enzyme: imidazoleglycerol-phosphate dehydratase, encoded by Bol012017, Bol023264, Bol014703
7. 3-(imidazol-4-yl)-2-oxopropyl phosphate + L-glutamate <=> L-histidinol phosphate + 2-oxoglutarate (EC 2.6.1.9; HISTAMINOTRANS-RXN)
   enzyme: histidinol-phosphate aminotransferase, encoded by Bol034926
8. L-histidinol phosphate + H2O => histidinol + phosphate (EC 3.1.3.15; HISTIDPHOS-RXN; location: periplasm (sensu Gram-negative Bacteria), cytosol)
   enzyme: histidinol-phosphatase, encoded by Bol028803, Bol016034
9. histidinol + NAD+ <=> H+ + histidinal + NADH (EC 1.1.1.23; HISTOLDEHYD-RXN)
   enzyme: histidinol dehydrogenase, encoded by Bol030973
10. histidinal + NAD+ + H2O => 2 H+ + L-histidine + NADH (EC 1.1.1.23; HISTALDEHYD-RXN)
   enzyme: histidinal dehydrogenase, encoded by Bol030973

Genes (14): Bol016290, Bol036801, Bol036515, Bol011716, Bol039753, Bol040111, Bol039694, Bol012017, Bol023264, Bol014703, Bol034926, Bol028803, Bol016034, Bol030973
